Organism: Marchantia polymorpha
Source: MapMan bin assignment (PLAZA 5.0)

Genes assigned to this bin (1):
- Mapoly0020s0061

MapMan bin: External stimuli response > pathogen > effector-triggered immunity (ETI) network > co-regulatory protein (RAR1)
Identifier: 26.9.2.5
Parent bin: External stimuli response > pathogen > effector-triggered immunity (ETI) network
